Hopanoid biosynthesis in Granulibacter bethesdensis CGDNIH1

Class: Secondary metabolite biosynthesis. Proteins placed by automatic annotation (unreviewed entries).

Other members. Genes: GbCGDNIH1_2107 (Q0BQ97)
